# Mismatch repair - Setaria italica (foxtail millet)
KEGG pathway sita03430
Organism: Setaria italica (foxtail millet) (Eukaryotes > Plants > Monocots > Grass family)
Projected from a reference pathway through KEGG orthologs, so not all of it need apply to this organism.
Class: Genetic Information Processing > Replication and repair

[Genes]
- 101757394: LOW QUALITY PROTEIN: uncharacterized protein LOC101757394 [K07456]
- 101782984: single-stranded DNA-binding protein, mitochondrial [K03111]
- 101772882: DNA mismatch repair protein PMS1 [K10858]
- 101765171: DNA mismatch repair protein MLH1 [K08734]
- 101764941: LOW QUALITY PROTEIN: DNA mismatch repair protein MSH6 [K08737]
- 101762866: DNA mismatch repair protein MSH7 isoform X1 [K08737]
- 101753902: DNA mismatch repair protein MSH2 [K08735]
- 101784541: DNA mismatch repair protein MSH3 [K08736]
- 101783580: DNA mismatch repair protein MLH3 isoform X1 [K08739]
- 101777540: replication factor C subunit 1 [K10754]
- 101771026: replication factor C subunit 4 [K10755]
- 101780069: replication factor C subunit 2 [K10755]
- 101758264: uncharacterized protein LOC101758264 [K10756]
- 101766280: replication factor C subunit 3 [K10756]
- 101753640: replication factor C subunit 5 [K10756]
- 101771789: proliferating cell nuclear antigen [K04802]
- 101786871: exonuclease 1 [K10746; EC 3.1.-.-]
- 101771049: exonuclease 1 [K10746; EC 3.1.-.-]
- 101773875: replication protein A 70 kDa DNA-binding subunit C [K07466]
- 101769391: replication protein A 70 kDa DNA-binding subunit A [K07466]
- 101774060: replication protein A 70 kDa DNA-binding subunit B [K07466]
- 101786380: replication protein A 32 kDa subunit A [K10739]
- 101766440: replication protein A 32 kDa subunit A isoform X2 [K10739]
- 101763151: LOW QUALITY PROTEIN: replication protein A 32 kDa subunit B-like [K10739]
- 101762458: LOW QUALITY PROTEIN: replication protein A 32 kDa subunit C-like [K10739]
- 101767472: replication protein A 14 kDa subunit [K10740]
- 101783898: replication protein A 14 kDa subunit [K10740]
- 101765223: DNA polymerase delta catalytic subunit [K02327; EC 2.7.7.7]
- 101758255: DNA polymerase delta small subunit [K02328]
- 101752597: protein IWS1 homolog A [K03504]
- 101773431: DNA polymerase delta subunit 4 isoform X2 [K03505]
- 101781643: DNA polymerase delta subunit 4 [K03505]
- 101778667: DNA ligase 1 [K10747; EC 6.5.1.1, 6.5.1.6, 6.5.1.7]
